AGORA2 Brachyspira aalborgi PC5538III lc: Fatty acid synthesis
Organism: Brachyspira aalborgi PC5538III lc
99 reactions and 11 genes.

1. 3-hydroxyacyl-CoA ((R)-3-hydroxybutanoyl-CoA) (ECOAH1R), EC 4.2.1.55
   (R)-3-hydroxybutanoyl-CoA(4-) <-> crotonoyl-CoA(4-) + H2O  (cytosol)
   Genes: Brachyspira_aalborgi_PC5538III_lc__.RAST.CDS.1764

2. Fatty-Acid- Coenzyme A Ligase (Tetradecanoate) (FACOAL140i), EC 6.2.1.3
   ATP + CoA + tetradecanoate (n-C14:0) -> AMP + Diphosphate + Tetradecanoyl-CoA (n-C14:0CoA)  (cytosol)
   Genes: Brachyspira_aalborgi_PC5538III_lc__.RAST.CDS.447 or Brachyspira_aalborgi_PC5538III_lc__.RAST.CDS.284 or Brachyspira_aalborgi_PC5538III_lc__.RAST.CDS.1579

3. Fatty-Acid- Coenzyme A Ligase (Hexadecenoate) (FACOAL161)
   ATP + CoA + Hexadecenoate (n-C16:1) <-> AMP + Hexadecenoyl-CoA (n-C16:1CoA) + Diphosphate  (cytosol)
   Genes: Brachyspira_aalborgi_PC5538III_lc__.RAST.CDS.447 or Brachyspira_aalborgi_PC5538III_lc__.RAST.CDS.1579 or Brachyspira_aalborgi_PC5538III_lc__.RAST.CDS.284

4. C180 Fatty Acid Activation (FACOAL180i), EC 6.2.1.3
   ATP + CoA + octadecanoate (n-C18:0) -> AMP + Diphosphate + Stearoyl-CoA (n-C18:0CoA)  (cytosol)
   Genes: Brachyspira_aalborgi_PC5538III_lc__.RAST.CDS.284 or Brachyspira_aalborgi_PC5538III_lc__.RAST.CDS.1579 or Brachyspira_aalborgi_PC5538III_lc__.RAST.CDS.447

5. C181 Fatty Acid Activation (FACOAL181i), EC 6.2.1.3
   ATP + CoA + octadecenoate (n-C18:1) -> AMP + Octadecenoyl-CoA (n-C18:1CoA) + Diphosphate  (cytosol)
   Genes: Brachyspira_aalborgi_PC5538III_lc__.RAST.CDS.447 or Brachyspira_aalborgi_PC5538III_lc__.RAST.CDS.284 or Brachyspira_aalborgi_PC5538III_lc__.RAST.CDS.1579

6. fatty-acid--CoA ligase (ANTEISO15) (FACOALAI15), EC 6.2.1.3
   ATP + CoA + Fatty acid (Anteiso-C15:0) <-> fa4coa,Anteiso-C15:0 CoA Anteisopentadecanoyl-CoA + AMP + Diphosphate  (cytosol)
   Genes: Brachyspira_aalborgi_PC5538III_lc__.RAST.CDS.284 or Brachyspira_aalborgi_PC5538III_lc__.RAST.CDS.1579 or Brachyspira_aalborgi_PC5538III_lc__.RAST.CDS.447

7. fatty-acid--CoA ligase (ANTEISO17) (FACOALAI17), EC 6.2.1.3
   ATP + CoA + Fatty acid (Anteiso-C17:0) <-> fa12coa,Anteiso-C17:0 CoA Anteisoheptadecanoyl-CoA + AMP + Diphosphate  (cytosol)
   Genes: Brachyspira_aalborgi_PC5538III_lc__.RAST.CDS.284 or Brachyspira_aalborgi_PC5538III_lc__.RAST.CDS.1579 or Brachyspira_aalborgi_PC5538III_lc__.RAST.CDS.447

8. fatty-acid--CoA ligase (ISO14) (FACOALI14), EC 6.2.1.3
   ATP + CoA + Fatty acid (Iso-C14:0) <-> AMP + fa1coa,Iso-C14:0 CoA Isotetradecanoyl-CoA + Diphosphate  (cytosol)
   Genes: Brachyspira_aalborgi_PC5538III_lc__.RAST.CDS.1579 or Brachyspira_aalborgi_PC5538III_lc__.RAST.CDS.284 or Brachyspira_aalborgi_PC5538III_lc__.RAST.CDS.447

9. fatty-acid--CoA ligase (ISO15) (FACOALI15), EC 6.2.1.3
   ATP + CoA + Fatty acid (Iso-C15:0) <-> AMP + fa3coa,Iso-C15:0 CoA Isopentadecanoyl-CoA + Diphosphate  (cytosol)
   Genes: Brachyspira_aalborgi_PC5538III_lc__.RAST.CDS.447 or Brachyspira_aalborgi_PC5538III_lc__.RAST.CDS.1579 or Brachyspira_aalborgi_PC5538III_lc__.RAST.CDS.284

10. fatty-acid--CoA ligase (ISO16) (FACOALI16), EC 6.2.1.3
   ATP + CoA + Fatty acid (iso-C16:0) <-> AMP + fa6coa,Iso-C16:0 CoA Isohexadecanoyl-CoA + Diphosphate  (cytosol)
   Genes: Brachyspira_aalborgi_PC5538III_lc__.RAST.CDS.284 or Brachyspira_aalborgi_PC5538III_lc__.RAST.CDS.1579 or Brachyspira_aalborgi_PC5538III_lc__.RAST.CDS.447

11. fatty-acid--CoA ligase (ISO17) (FACOALI17), EC 6.2.1.3
   ATP + CoA + Fatty acid (Iso-C17:0) <-> AMP + fa11coa, Iso-C17:0 CoA Isoheptadecanoyl-CoA + Diphosphate  (cytosol)
   Genes: Brachyspira_aalborgi_PC5538III_lc__.RAST.CDS.1579 or Brachyspira_aalborgi_PC5538III_lc__.RAST.CDS.284 or Brachyspira_aalborgi_PC5538III_lc__.RAST.CDS.447

12. 3-hydroxyacyl-CoA dehydrogenase (acetoacetyl-CoA) (HACD1), EC 1.1.1.35
   Acetoacetyl-CoA + H+ + NADH <-> (S)-3-hydroxybutanoyl-CoA(4-) + NAD+  (cytosol)
   Genes: Brachyspira_aalborgi_PC5538III_lc__.RAST.CDS.1765 and unknown gene

13. 3-hydroxyacyl-CoA dehydrogenase (3-oxohexanoyl-CoA) (HACD2), EC 1.1.1.35
   3-Oxohexanoyl-CoA + H+ + NADH <-> (S)-3-Hydroxyhexanoyl-CoA + NAD+  (cytosol)
   Genes: Brachyspira_aalborgi_PC5538III_lc__.RAST.CDS.1765 and unknown gene

14. 3-hydroxyacyl-CoA dehydrogenase (3-oxooctanoyl-CoA) (HACD3), EC 1.1.1.35
   3-Oxooctanoyl-CoA + H+ + NADH <-> (S)-3-Hydroxyoctanoyl-CoA + NAD+  (cytosol)
   Genes: Brachyspira_aalborgi_PC5538III_lc__.RAST.CDS.1765 and unknown gene

15. 3-hydroxyacyl-CoA dehydrogenase (3-oxodecanoyl-CoA) (HACD4), EC 1.1.1.35
   3-Oxodecanoyl-CoA + H+ + NADH <-> (S)-3-Hydroxydecanoyl-CoA + NAD+  (cytosol)
   Genes: unknown gene and Brachyspira_aalborgi_PC5538III_lc__.RAST.CDS.1765

16. 3-hydroxyacyl-CoA dehydrogenase (3-oxododecanoyl-CoA) (HACD5), EC 1.1.1.35
   3-Oxododecanoyl-CoA + H+ + NADH <-> (S)-3-Hydroxydodecanoyl-CoA + NAD+  (cytosol)
   Genes: unknown gene and Brachyspira_aalborgi_PC5538III_lc__.RAST.CDS.1765

17. 3-hydroxyacyl-CoA dehydrogenase (3-oxotetradecanoyl-CoA) (HACD6), EC 1.1.1.35
   3-Oxotetradecanoyl-CoA + H+ + NADH <-> (S)-3-Hydroxytetradecanoyl-CoA + NAD+  (cytosol)
   Genes: Brachyspira_aalborgi_PC5538III_lc__.RAST.CDS.1765 and unknown gene

18. 3-hydroxyacyl-CoA dehydrogenase (3-oxohexadecanoyl-CoA) (HACD7), EC 1.1.1.35
   3-oxopalmitoyl-CoA(4-) + H+ + NADH <-> (S)-3-Hydroxyhexadecanoyl-CoA + NAD+  (cytosol)
   Genes: unknown gene and Brachyspira_aalborgi_PC5538III_lc__.RAST.CDS.1765

19. 3-hydroxyacyl-CoA dehydrogenase (2-Methylacetoacetyl-CoA) (HACD9), EC 1.1.1.35
   (2S,3S)-3-hydroxy-2-methylbutanoyl-CoA(4-) + NAD+ <-> 2-methylacetoacetyl-CoA(4-) + H+ + NADH  (cytosol)
   Genes: unknown gene and Brachyspira_aalborgi_PC5538III_lc__.RAST.CDS.1765

20. 3-hydroxyadipyl-CoA dehydrogenase (NADH) (HADPCOADH3), EC 1.1.1.35
   (3S)-3-Hydroxyadipyl-CoA + NAD+ -> H+ + NADH + 3-Oxoadipyl-CoA  (cytosol)
   Genes: unknown gene and Brachyspira_aalborgi_PC5538III_lc__.RAST.CDS.1765

21. B-Ketoacyl Synthetase (Palmitate, N-C16:0) (KAS8), EC 2.3.1.41, 2.3.1.85
   Acetyl-CoA + 20 H+ + 7 Malonyl-CoA + 14 NADPH -> 7 CO2 + 8 CoA + 6 H2O + Hexadecanoate (n-C16:0) + 14 NADP+  (cytosol)

22. C160 Fatty Acid Activation (FACOAL160i), EC 6.2.1.3
   ATP + CoA + Hexadecanoate (n-C16:0) -> AMP + Palmitoyl-CoA (n-C16:0CoA) + Diphosphate  (cytosol)
   Genes: Brachyspira_aalborgi_PC5538III_lc__.RAST.CDS.447 or Brachyspira_aalborgi_PC5538III_lc__.RAST.CDS.1579 or Brachyspira_aalborgi_PC5538III_lc__.RAST.CDS.284

23. 10-methyl-3-hydroxy-dodecanoyl-ACP hydro-lyase (3HAD10M12), EC 4.2.1.59
   10-methyl-3-hydroxy-dodecanoyl-ACP -> 10-methyl-trans-dodec-2-enoyl-ACP + H2O  (cytosol)

24. 10mtddec2eACP[c][e]:nad[c]P+ oxidoreductase (A-specific) (EAR10M12), EC 1.3.1.10
   10-methyl-trans-dodec-2-enoyl-ACP + H+ + NADPH -> 10-methyl-dodecanoyl-ACP + NADP+  (cytosol)

25. 10-methyl-dodecanoyl-ACPmalonyl-[acyl-carrier-protein] C-acyltransferase (decarboxylating) (3OAS10M12), EC 2.3.1.41
   10-methyl-dodecanoyl-ACP + H+ + Malonyl-[acyl-carrier protein] -> 12-methyl-3-oxo-tetra-decanoyl-ACP + acyl carrier protein + CO2  (cytosol)
   Genes: (Brachyspira_aalborgi_PC5538III_lc__.RAST.CDS.1038 or Brachyspira_aalborgi_PC5538III_lc__.RAST.CDS.1048) and Brachyspira_aalborgi_PC5538III_lc__.RAST.CDS.431

26. 12-methyl-3-oxo-tetra-decanoyl-ACPNADP+ oxidoreductase (3OAR12M14), EC 1.1.1.100
   12-methyl-3-oxo-tetra-decanoyl-ACP + H+ + NADPH <-> 12-methyl-3-hydroxy-tetra-decanoyl-ACP + NADP+  (cytosol)
   Genes: Brachyspira_aalborgi_PC5538III_lc__.RAST.CDS.282 or Brachyspira_aalborgi_PC5538III_lc__.RAST.CDS.323 or Brachyspira_aalborgi_PC5538III_lc__.RAST.CDS.433

27. 12-methyl-3-hydroxy-tetra-decanoyl-ACP hydro-lyase (3HAD12M14), EC 4.2.1.59
   12-methyl-3-hydroxy-tetra-decanoyl-ACP -> 12-methyl-trans-tetra-dec-2-enoyl-ACP + H2O  (cytosol)

28. 12-methyl-trans-tetra-dec-2-enoyl-ACPNAD+ oxidoreductase (A-specific) (EAR12M14x), EC 1.3.1.9
   12-methyl-trans-tetra-dec-2-enoyl-ACP + H+ + NADH -> 12-methyl-tetra-decanoyl-ACP + NAD+  (cytosol)

29. 12-methyl-tetra-decanoyl-ACPmalonyl-[acyl-carrier-protein] C-acyltransferase (decarboxylating) (3OAS12M14), EC 2.3.1.41
   12-methyl-tetra-decanoyl-ACP + H+ + Malonyl-[acyl-carrier protein] -> 14-methyl-3-oxo-hexa-decanoyl-ACP + acyl carrier protein + CO2  (cytosol)
   Genes: Brachyspira_aalborgi_PC5538III_lc__.RAST.CDS.431 and (Brachyspira_aalborgi_PC5538III_lc__.RAST.CDS.1038 or Brachyspira_aalborgi_PC5538III_lc__.RAST.CDS.1048)

30. 14-methyl-3-oxo-hexa-decanoyl-ACPNADP+ oxidoreductase (3OAR14M16), EC 1.1.1.100
   14-methyl-3-oxo-hexa-decanoyl-ACP + H+ + NADPH <-> 14-methyl-3-hydroxy-hexa-decanoyl-ACP + NADP+  (cytosol)
   Genes: Brachyspira_aalborgi_PC5538III_lc__.RAST.CDS.433 or Brachyspira_aalborgi_PC5538III_lc__.RAST.CDS.282 or Brachyspira_aalborgi_PC5538III_lc__.RAST.CDS.323

31. 14-methyl-3-hydroxy-hexa-decanoyl-ACP hydro-lyase (3HAD14M16), EC 4.2.1.59
   14-methyl-3-hydroxy-hexa-decanoyl-ACP -> 14-methyl-trans-hexa-dec-2-enoyl-ACP + H2O  (cytosol)

32. 14-methyl-trans-hexa-dec-2-enoyl-ACPNAD+ oxidoreductase (A-specific) (EAR14M16x), EC 1.3.1.9
   14-methyl-trans-hexa-dec-2-enoyl-ACP + H+ + NADH -> 14-methyl-hexa-decanoyl-ACP + NAD+  (cytosol)

33. Fatty-acyl-ACP synthase (n-C14:0ACP), reversed (FAS140ACPrev)
   acyl carrier protein + CO2 + H2O + Myristoyl-ACP (n-C14:0ACP) + 2 NADP+ -> Dodecanoyl-ACP (n-C12:0ACP) + 3 H+ + Malonyl-[acyl-carrier protein] + 2 NADPH  (cytosol)

34. 3-oxoacyl-[acyl-carrier-protein] synthase (n-C14:0) (3OAS140), EC 2.3.1.41
   Dodecanoyl-ACP (n-C12:0ACP) + H+ + Malonyl-[acyl-carrier protein] -> 3-Oxotetradecanoyl-[acyl-carrier protein] + acyl carrier protein + CO2  (cytosol)
   Genes: (Brachyspira_aalborgi_PC5538III_lc__.RAST.CDS.1048 or Brachyspira_aalborgi_PC5538III_lc__.RAST.CDS.1038) and Brachyspira_aalborgi_PC5538III_lc__.RAST.CDS.431

35. 3-oxoacyl-[acyl-carrier-protein] reductase (n-C14:0) (3OAR140), EC 1.1.1.100
   3-Oxotetradecanoyl-[acyl-carrier protein] + H+ + NADPH <-> (R)-3-Hydroxytetradecanoyl-[acyl-carrier protein] + NADP+  (cytosol)
   Genes: Brachyspira_aalborgi_PC5538III_lc__.RAST.CDS.433 or Brachyspira_aalborgi_PC5538III_lc__.RAST.CDS.323 or Brachyspira_aalborgi_PC5538III_lc__.RAST.CDS.282

36. 3-oxoacyl-[acyl-carrier-protein] synthase (n-C10:0) (3OAS100), EC 2.3.1.41
   H+ + Malonyl-[acyl-carrier protein] + Octanoyl-ACP (n-C8:0ACP) -> 3-Oxodecanoyl-[acyl-carrier protein] + acyl carrier protein + CO2  (cytosol)
   Genes: Brachyspira_aalborgi_PC5538III_lc__.RAST.CDS.431 and (Brachyspira_aalborgi_PC5538III_lc__.RAST.CDS.1038 or Brachyspira_aalborgi_PC5538III_lc__.RAST.CDS.1048)

37. 3-oxoacyl-[acyl-carrier-protein] reductase (n-C10:0) (3OAR100), EC 1.1.1.100
   3-Oxodecanoyl-[acyl-carrier protein] + H+ + NADPH <-> (R)-3-Hydroxydecanoyl-[acyl-carrier protein] + NADP+  (cytosol)
   Genes: Brachyspira_aalborgi_PC5538III_lc__.RAST.CDS.282 or Brachyspira_aalborgi_PC5538III_lc__.RAST.CDS.323 or Brachyspira_aalborgi_PC5538III_lc__.RAST.CDS.433

38. 10-methyl-undecanoyl-ACPmalonyl-[acyl-carrier-protein] C-acyltransferase (decarboxylating) (3OAS10M11), EC 2.3.1.41
   10-methyl-undecanoyl-ACP + H+ + Malonyl-[acyl-carrier protein] -> 12-methyl-3-oxo-tridecanoyl-ACP + acyl carrier protein + CO2  (cytosol)
   Genes: (Brachyspira_aalborgi_PC5538III_lc__.RAST.CDS.1038 or Brachyspira_aalborgi_PC5538III_lc__.RAST.CDS.1048) and Brachyspira_aalborgi_PC5538III_lc__.RAST.CDS.431

39. 12-methyl-3-oxo-tridecanoyl-ACPNADP+ oxidoreductase (3OAR12M13), EC 1.1.1.100
   12-methyl-3-oxo-tridecanoyl-ACP + H+ + NADPH <-> 12-methyl-3-hydroxy-tridecanoyl-ACP + NADP+  (cytosol)
   Genes: Brachyspira_aalborgi_PC5538III_lc__.RAST.CDS.282 or Brachyspira_aalborgi_PC5538III_lc__.RAST.CDS.323 or Brachyspira_aalborgi_PC5538III_lc__.RAST.CDS.433

40. 11-methyl-dodecanoyl-ACPmalonyl-[acyl-carrier-protein] C-acyltransferase (decarboxylating) (3OAS11M12), EC 2.3.1.41
   11-methyl-dodecanoyl-ACP + H+ + Malonyl-[acyl-carrier protein] -> 13-methyl-3-oxo-tetra-decanoyl-ACP + acyl carrier protein + CO2  (cytosol)
   Genes: Brachyspira_aalborgi_PC5538III_lc__.RAST.CDS.431 and (Brachyspira_aalborgi_PC5538III_lc__.RAST.CDS.1038 or Brachyspira_aalborgi_PC5538III_lc__.RAST.CDS.1048)

41. 13-methyl-3-oxo-tetra-decanoyl-ACPNADP+ oxidoreductase (3OAR13M14), EC 1.1.1.100
   13-methyl-3-oxo-tetra-decanoyl-ACP + H+ + NADPH <-> 13-methyl-3-hydroxy-tetra-decanoyl-ACP + NADP+  (cytosol)
   Genes: Brachyspira_aalborgi_PC5538III_lc__.RAST.CDS.433 or Brachyspira_aalborgi_PC5538III_lc__.RAST.CDS.282 or Brachyspira_aalborgi_PC5538III_lc__.RAST.CDS.323

42. 13-methyl-3-hydroxy-tetra-decanoyl-ACP hydro-lyase (3HAD13M14), EC 4.2.1.59
   13-methyl-3-hydroxy-tetra-decanoyl-ACP -> 13-methyl-trans-tetra-dec-2-enoyl-ACP + H2O  (cytosol)

43. 13mtmrs2eACP[c][e]:nad[c]P+ oxidoreductase (A-specific) (EAR13M14), EC 1.3.1.10
   13-methyl-trans-tetra-dec-2-enoyl-ACP + H+ + NADPH -> 13-methyl-tetra-decanoyl-ACP + NADP+  (cytosol)

44. 13-methyl-tetra-decanoyl-ACPmalonyl-[acyl-carrier-protein] C-acyltransferase (decarboxylating) (3OAS13M14), EC 2.3.1.41
   13-methyl-tetra-decanoyl-ACP + H+ + Malonyl-[acyl-carrier protein] -> 15-methyl-3-oxo-hexa-decanoyl-ACP + acyl carrier protein + CO2  (cytosol)
   Genes: (Brachyspira_aalborgi_PC5538III_lc__.RAST.CDS.1038 or Brachyspira_aalborgi_PC5538III_lc__.RAST.CDS.1048) and Brachyspira_aalborgi_PC5538III_lc__.RAST.CDS.431

45. 15-methyl-3-oxo-hexa-decanoyl-ACPNADP+ oxidoreductase (3OAR15M16), EC 1.1.1.100
   15-methyl-3-oxo-hexa-decanoyl-ACP + H+ + NADPH <-> 15-methyl-3-hydroxy-hexa-decanoyl-ACP + NADP+  (cytosol)
   Genes: Brachyspira_aalborgi_PC5538III_lc__.RAST.CDS.323 or Brachyspira_aalborgi_PC5538III_lc__.RAST.CDS.282 or Brachyspira_aalborgi_PC5538III_lc__.RAST.CDS.433

46. 15-methyl-3-hydroxy-hexa-decanoyl-ACP hydro-lyase (3HAD15M16), EC 4.2.1.59
   15-methyl-3-hydroxy-hexa-decanoyl-ACP -> 15-methyl-trans-hexa-dec-2-enoyl-ACP + H2O  (cytosol)

47. 15mtpalm2eACP[c][e]:nad[c]P+ oxidoreductase (A-specific) (EAR15M16), EC 1.3.1.10
   15-methyl-trans-hexa-dec-2-enoyl-ACP + H+ + NADPH -> 15-methyl-hexa-decanoyl-ACP + NADP+  (cytosol)

48. 3-oxoacyl-[acyl-carrier-protein] synthase (n-C12:0) (3OAS120), EC 2.3.1.41
   Decanoyl-ACP (n-C10:0ACP) + H+ + Malonyl-[acyl-carrier protein] -> 3-Oxododecanoyl-[acyl-carrier protein] + acyl carrier protein + CO2  (cytosol)
   Genes: Brachyspira_aalborgi_PC5538III_lc__.RAST.CDS.431 and (Brachyspira_aalborgi_PC5538III_lc__.RAST.CDS.1038 or Brachyspira_aalborgi_PC5538III_lc__.RAST.CDS.1048)

49. 3-oxoacyl-[acyl-carrier-protein] reductase (n-C12:0) (3OAR120), EC 1.1.1.100
   3-Oxododecanoyl-[acyl-carrier protein] + H+ + NADPH <-> (R)-3-Hydroxydodecanoyl-[acyl-carrier protein] + NADP+  (cytosol)
   Genes: Brachyspira_aalborgi_PC5538III_lc__.RAST.CDS.433 or Brachyspira_aalborgi_PC5538III_lc__.RAST.CDS.282 or Brachyspira_aalborgi_PC5538III_lc__.RAST.CDS.323

50. 12-methyl-tridecanoyl-ACPmalonyl-[acyl-carrier-protein] C-acyltransferase (decarboxylating) (3OAS12M13), EC 2.3.1.41
   12-methyl-tridecanoyl-ACP + H+ + Malonyl-[acyl-carrier protein] -> 14-methyl-3-oxo-pentadecanoyl-ACP + acyl carrier protein + CO2  (cytosol)
   Genes: (Brachyspira_aalborgi_PC5538III_lc__.RAST.CDS.1038 or Brachyspira_aalborgi_PC5538III_lc__.RAST.CDS.1048) and Brachyspira_aalborgi_PC5538III_lc__.RAST.CDS.431

51. 14-methyl-3-oxo-pentadecanoyl-ACPNADP+ oxidoreductase (3OAR14M15), EC 1.1.1.100
   14-methyl-3-oxo-pentadecanoyl-ACP + H+ + NADPH <-> 14-methyl-3-hydroxy-pentadecanoyl-ACP + NADP+  (cytosol)
   Genes: Brachyspira_aalborgi_PC5538III_lc__.RAST.CDS.433 or Brachyspira_aalborgi_PC5538III_lc__.RAST.CDS.323 or Brachyspira_aalborgi_PC5538III_lc__.RAST.CDS.282

52. 3-oxoacyl-[acyl-carrier-protein] synthase (n-C16:0) (3OAS160), EC 2.3.1.41
   H+ + Malonyl-[acyl-carrier protein] + Myristoyl-ACP (n-C14:0ACP) -> 3-Oxohexadecanoyl-[acyl-carrier protein] + acyl carrier protein + CO2  (cytosol)
   Genes: (Brachyspira_aalborgi_PC5538III_lc__.RAST.CDS.1038 or Brachyspira_aalborgi_PC5538III_lc__.RAST.CDS.1048) and Brachyspira_aalborgi_PC5538III_lc__.RAST.CDS.431

53. 3-oxoacyl-[acyl-carrier-protein] reductase (n-C16:0) (3OAR160), EC 1.1.1.100
   3-Oxohexadecanoyl-[acyl-carrier protein] + H+ + NADPH <-> R-3-hydroxypalmitoyl-[acyl-carrier protein] + NADP+  (cytosol)
   Genes: Brachyspira_aalborgi_PC5538III_lc__.RAST.CDS.323 or Brachyspira_aalborgi_PC5538III_lc__.RAST.CDS.282 or Brachyspira_aalborgi_PC5538III_lc__.RAST.CDS.433

54. 3-oxoacyl-[acyl-carrier-protein] synthase (n-C18:0) (3OAS180), EC 2.3.1.41
   H+ + Malonyl-[acyl-carrier protein] + Palmitoyl-ACP (n-C16:0ACP) -> 3-Oxooctadecanoyl-[acyl-carrier protein] + acyl carrier protein + CO2  (cytosol)
   Genes: Brachyspira_aalborgi_PC5538III_lc__.RAST.CDS.431 and (Brachyspira_aalborgi_PC5538III_lc__.RAST.CDS.1038 or Brachyspira_aalborgi_PC5538III_lc__.RAST.CDS.1048)

55. 3-oxoacyl-[acyl-carrier-protein] reductase (n-C18:0) (3OAR180), EC 1.1.1.100
   3-Oxooctadecanoyl-[acyl-carrier protein] + H+ + NADPH <-> (R)-3-Hydroxyoctadecanoyl-[acyl-carrier protein] + NADP+  (cytosol)
   Genes: Brachyspira_aalborgi_PC5538III_lc__.RAST.CDS.282 or Brachyspira_aalborgi_PC5538III_lc__.RAST.CDS.323 or Brachyspira_aalborgi_PC5538III_lc__.RAST.CDS.433

56. 2-methylpropionyl-ACPmalonyl-[acyl-carrier-protein] C-acyltransferase (decarboxylating) (3OAS2M3), EC 2.3.1.41
   2-methylpropionyl-ACP,isobutyryl-ACP + H+ + Malonyl-[acyl-carrier protein] -> 4-methyl-3-oxo-pentanoyl-ACP + acyl carrier protein + CO2  (cytosol)
   Genes: (Brachyspira_aalborgi_PC5538III_lc__.RAST.CDS.1048 or Brachyspira_aalborgi_PC5538III_lc__.RAST.CDS.1038) and Brachyspira_aalborgi_PC5538III_lc__.RAST.CDS.431

57. 4-methyl-3-oxo-pentanoyl-ACPNADP+ oxidoreductase (3OAR4M5), EC 1.1.1.100
   4-methyl-3-oxo-pentanoyl-ACP + H+ + NADPH <-> 4-methyl-3-hydroxy-pentanoyl-ACP + NADP+  (cytosol)
   Genes: Brachyspira_aalborgi_PC5538III_lc__.RAST.CDS.433 or Brachyspira_aalborgi_PC5538III_lc__.RAST.CDS.323 or Brachyspira_aalborgi_PC5538III_lc__.RAST.CDS.282

58. 3-methylbutanoyl-ACPmalonyl-[acyl-carrier-protein] C-acyltransferase (decarboxylating) (3OAS3M4), EC 2.3.1.41
   3-methylbutanoyl-ACP,isovaleryl-ACP + H+ + Malonyl-[acyl-carrier protein] -> 5-methyl-3-oxo-hexanoyl-ACP + acyl carrier protein + CO2  (cytosol)
   Genes: Brachyspira_aalborgi_PC5538III_lc__.RAST.CDS.431 and (Brachyspira_aalborgi_PC5538III_lc__.RAST.CDS.1038 or Brachyspira_aalborgi_PC5538III_lc__.RAST.CDS.1048)

59. 5-methyl-3-oxo-hexanoyl-ACPNADP+ oxidoreductase (3OAR5M6), EC 1.1.1.100
   5-methyl-3-oxo-hexanoyl-ACP + H+ + NADPH <-> 5-methyl-3-hydroxy-hexanoyl-ACP + NADP+  (cytosol)
   Genes: Brachyspira_aalborgi_PC5538III_lc__.RAST.CDS.433 or Brachyspira_aalborgi_PC5538III_lc__.RAST.CDS.282 or Brachyspira_aalborgi_PC5538III_lc__.RAST.CDS.323

60. 5-methyl-3-hydroxy-hexanoyl-ACP hydro-lyase (3HAD5M6), EC 4.2.1.59
   5-methyl-3-hydroxy-hexanoyl-ACP -> 5-methyl-trans-hex-2-enoyl-ACP + H2O  (cytosol)

61. 5mthex2eACP[c][e]:nad[c]P+ oxidoreductase (A-specific) (EAR5M6), EC 1.3.1.10
   5-methyl-trans-hex-2-enoyl-ACP + H+ + NADPH -> 5-methyl-hexanoyl-ACP + NADP+  (cytosol)

62. 5-methyl-hexanoyl-ACPmalonyl-[acyl-carrier-protein] C-acyltransferase (decarboxylating) (3OAS5M6), EC 2.3.1.41
   5-methyl-hexanoyl-ACP + H+ + Malonyl-[acyl-carrier protein] -> 7-methyl-3-oxo-octanoyl-ACP + acyl carrier protein + CO2  (cytosol)
   Genes: (Brachyspira_aalborgi_PC5538III_lc__.RAST.CDS.1038 or Brachyspira_aalborgi_PC5538III_lc__.RAST.CDS.1048) and Brachyspira_aalborgi_PC5538III_lc__.RAST.CDS.431

63. 7-methyl-3-oxo-octanoyl-ACPNADP+ oxidoreductase (3OAR7M8), EC 1.1.1.100
   7-methyl-3-oxo-octanoyl-ACP + H+ + NADPH <-> 7-methyl-3-hydroxy-octanoyl-ACP + NADP+  (cytosol)
   Genes: Brachyspira_aalborgi_PC5538III_lc__.RAST.CDS.433 or Brachyspira_aalborgi_PC5538III_lc__.RAST.CDS.323 or Brachyspira_aalborgi_PC5538III_lc__.RAST.CDS.282

64. 7-methyl-3-hydroxy-octanoyl-ACP hydro-lyase (3HAD7M8), EC 4.2.1.59
   7-methyl-3-hydroxy-octanoyl-ACP -> 7-methyl-trans-oct-2-enoyl-ACP + H2O  (cytosol)

65. 7mtoct2eACP[c][e]:nad[c]P+ oxidoreductase (A-specific) (EAR7M8), EC 1.3.1.10
   7-methyl-trans-oct-2-enoyl-ACP + H+ + NADPH -> 7-methyl-octanoyl-ACP + NADP+  (cytosol)

66. 7-methyl-octanoyl-ACPmalonyl-[acyl-carrier-protein] C-acyltransferase (decarboxylating) (3OAS7M8), EC 2.3.1.41
   7-methyl-octanoyl-ACP + H+ + Malonyl-[acyl-carrier protein] -> 9-methyl-3-oxo-decanoyl-ACP + acyl carrier protein + CO2  (cytosol)
   Genes: (Brachyspira_aalborgi_PC5538III_lc__.RAST.CDS.1048 or Brachyspira_aalborgi_PC5538III_lc__.RAST.CDS.1038) and Brachyspira_aalborgi_PC5538III_lc__.RAST.CDS.431

67. 9-methyl-3-oxo-decanoyl-ACPNADP+ oxidoreductase (3OAR9M10), EC 1.1.1.100
   9-methyl-3-oxo-decanoyl-ACP + H+ + NADPH <-> 9-methyl-3-hydroxy-decanoyl-ACP + NADP+  (cytosol)
   Genes: Brachyspira_aalborgi_PC5538III_lc__.RAST.CDS.433 or Brachyspira_aalborgi_PC5538III_lc__.RAST.CDS.323 or Brachyspira_aalborgi_PC5538III_lc__.RAST.CDS.282

68. 9-methyl-3-hydroxy-decanoyl-ACP hydro-lyase (3HAD9M10), EC 4.2.1.59
   9-methyl-3-hydroxy-decanoyl-ACP -> 9-methyl-trans-dec-2-enoyl-ACP + H2O  (cytosol)

69. 9-methyl-trans-dec-2-enoyl-ACPNAD+ oxidoreductase (A-specific) (EAR9M10x), EC 1.3.1.9
   9-methyl-trans-dec-2-enoyl-ACP + H+ + NADH -> 9-methyl-decanoyl-ACP + NAD+  (cytosol)

70. 9-methyl-decanoyl-ACPmalonyl-[acyl-carrier-protein] C-acyltransferase (decarboxylating) (3OAS9M10), EC 2.3.1.41
   9-methyl-decanoyl-ACP + H+ + Malonyl-[acyl-carrier protein] -> 11-methyl-3-oxo-dodecanoyl-ACP + acyl carrier protein + CO2  (cytosol)
   Genes: (Brachyspira_aalborgi_PC5538III_lc__.RAST.CDS.1048 or Brachyspira_aalborgi_PC5538III_lc__.RAST.CDS.1038) and Brachyspira_aalborgi_PC5538III_lc__.RAST.CDS.431

71. 11-methyl-3-oxo-dodecanoyl-ACPNADP+ oxidoreductase (3OAR11M12), EC 1.1.1.100
   11-methyl-3-oxo-dodecanoyl-ACP + H+ + NADPH <-> 11-methyl-3-hydroxy-dodecanoyl-ACP + NADP+  (cytosol)
   Genes: Brachyspira_aalborgi_PC5538III_lc__.RAST.CDS.433 or Brachyspira_aalborgi_PC5538III_lc__.RAST.CDS.323 or Brachyspira_aalborgi_PC5538III_lc__.RAST.CDS.282

72. 11-methyl-3-hydroxy-dodecanoyl-ACP hydro-lyase (3HAD11M12), EC 4.2.1.59
   11-methyl-3-hydroxy-dodecanoyl-ACP -> 11-methyl-trans-dodec-2-enoyl-ACP + H2O  (cytosol)

73. 11mtddec2eACP[c][e]:nad[c]P+ oxidoreductase (A-specific) (EAR11M12), EC 1.3.1.10
   11-methyl-trans-dodec-2-enoyl-ACP + H+ + NADPH -> 11-methyl-dodecanoyl-ACP + NADP+  (cytosol)

74. 4-methyl-3-oxo-hexanoyl-ACPmalonyl-[acyl-carrier-protein] C-acyltransferase (decarboxylating) (3OAS4M3O6), EC 2.3.1.41
   2-methylbutanoyl-ACP,2-methylbutyryl-ACP + H+ + Malonyl-[acyl-carrier protein] -> 4-methyl-3-oxo-hexanoyl-ACP + acyl carrier protein + CO2  (cytosol)
   Genes: (Brachyspira_aalborgi_PC5538III_lc__.RAST.CDS.1048 or Brachyspira_aalborgi_PC5538III_lc__.RAST.CDS.1038) and Brachyspira_aalborgi_PC5538III_lc__.RAST.CDS.431

75. 4-methyl-3-oxo-hexanoyl-ACPNADP+ oxidoreductase (3OAR4M6), EC 1.1.1.100
   4-methyl-3-oxo-hexanoyl-ACP + H+ + NADPH <-> 4-methyl-3-hydroxy-hexanoyl-ACP + NADP+  (cytosol)
   Genes: Brachyspira_aalborgi_PC5538III_lc__.RAST.CDS.323 or Brachyspira_aalborgi_PC5538III_lc__.RAST.CDS.282 or Brachyspira_aalborgi_PC5538III_lc__.RAST.CDS.433

76. 4-methyl-3-hydroxy-hexanoyl-ACP hydro-lyase (3HAD4M6), EC 4.2.1.59
   4-methyl-3-hydroxy-hexanoyl-ACP -> 4-methyl-trans-hex-2-enoyl-ACP + H2O  (cytosol)

77. 4-methyl-trans-hex-2-enoyl-ACPNAD+ oxidoreductase (A-specific) (EAR4M6x), EC 1.3.1.9
   4-methyl-trans-hex-2-enoyl-ACP + H+ + NADH -> 4-methyl-hexanoyl-ACP + NAD+  (cytosol)

78. 4-methyl-hexanoyl-ACPmalonyl-[acyl-carrier-protein] C-acyltransferase (decarboxylating) (3OAS4M6), EC 2.3.1.41
   4-methyl-hexanoyl-ACP + H+ + Malonyl-[acyl-carrier protein] -> 6-methyl-3-oxo-octanoyl-ACP + acyl carrier protein + CO2  (cytosol)
   Genes: (Brachyspira_aalborgi_PC5538III_lc__.RAST.CDS.1048 or Brachyspira_aalborgi_PC5538III_lc__.RAST.CDS.1038) and Brachyspira_aalborgi_PC5538III_lc__.RAST.CDS.431

79. 6-methyl-3-oxo-octanoyl-ACPNADP+ oxidoreductase (3OAR6M8), EC 1.1.1.100
   6-methyl-3-oxo-octanoyl-ACP + H+ + NADPH <-> 6-methyl-3-hydroxy-octanoyl-ACP + NADP+  (cytosol)
   Genes: Brachyspira_aalborgi_PC5538III_lc__.RAST.CDS.433 or Brachyspira_aalborgi_PC5538III_lc__.RAST.CDS.282 or Brachyspira_aalborgi_PC5538III_lc__.RAST.CDS.323

80. 6-methyl-3-hydroxy-octanoyl-ACP hydro-lyase (3HAD6M8), EC 4.2.1.59
   6-methyl-3-hydroxy-octanoyl-ACP -> 6-methyl-trans-oct-2-enoyl-ACP + H2O  (cytosol)

81. 6mtoct2eACP[c][e]:nad[c]P+ oxidoreductase (A-specific) (EAR6M8), EC 1.3.1.10
   6-methyl-trans-oct-2-enoyl-ACP + H+ + NADPH -> 6-methyl-octanoyl-ACP + NADP+  (cytosol)

82. 6-methyl-octanoyl-ACPmalonyl-[acyl-carrier-protein] C-acyltransferase (decarboxylating) (3OAS6M8), EC 2.3.1.41
   6-methyl-octanoyl-ACP + H+ + Malonyl-[acyl-carrier protein] -> 8-methyl-3-oxo-decanoyl-ACP + acyl carrier protein + CO2  (cytosol)
   Genes: Brachyspira_aalborgi_PC5538III_lc__.RAST.CDS.431 and (Brachyspira_aalborgi_PC5538III_lc__.RAST.CDS.1048 or Brachyspira_aalborgi_PC5538III_lc__.RAST.CDS.1038)

83. 8-methyl-3-oxo-decanoyl-ACPNADP+ oxidoreductase (3OAR8M10), EC 1.1.1.100
   8-methyl-3-oxo-decanoyl-ACP + H+ + NADPH <-> 8-methyl-3-hydroxy-decanoyl-ACP + NADP+  (cytosol)
   Genes: Brachyspira_aalborgi_PC5538III_lc__.RAST.CDS.433 or Brachyspira_aalborgi_PC5538III_lc__.RAST.CDS.323 or Brachyspira_aalborgi_PC5538III_lc__.RAST.CDS.282

84. 8-methyl-3-hydroxy-decanoyl-ACP hydro-lyase (3HAD8M10), EC 4.2.1.59
   8-methyl-3-hydroxy-decanoyl-ACP -> 8-methyl-trans-dec-2-enoyl-ACP + H2O  (cytosol)

85. 8-methyl-trans-dec-2-enoyl-ACPNAD+ oxidoreductase (A-specific) (EAR8M10x), EC 1.3.1.9
   8-methyl-trans-dec-2-enoyl-ACP + H+ + NADH -> 8-methyl-decanoyl-ACP + NAD+  (cytosol)

86. 8-methyl-decanoyl-ACPmalonyl-[acyl-carrier-protein] C-acyltransferase (decarboxylating) (3OAS8M10), EC 2.3.1.41
   8-methyl-decanoyl-ACP + H+ + Malonyl-[acyl-carrier protein] -> 10-methyl-3-oxo-dodecanoyl-ACP + acyl carrier protein + CO2  (cytosol)
   Genes: (Brachyspira_aalborgi_PC5538III_lc__.RAST.CDS.1038 or Brachyspira_aalborgi_PC5538III_lc__.RAST.CDS.1048) and Brachyspira_aalborgi_PC5538III_lc__.RAST.CDS.431

87. 10-methyl-3-oxo-dodecanoyl-ACPNADP+ oxidoreductase (3OAR10M12), EC 1.1.1.100
   10-methyl-3-oxo-dodecanoyl-ACP + H+ + NADPH <-> 10-methyl-3-hydroxy-dodecanoyl-ACP + NADP+  (cytosol)
   Genes: Brachyspira_aalborgi_PC5538III_lc__.RAST.CDS.433 or Brachyspira_aalborgi_PC5538III_lc__.RAST.CDS.282 or Brachyspira_aalborgi_PC5538III_lc__.RAST.CDS.323

88. 4-methyl-pentanoyl-ACPmalonyl-[acyl-carrier-protein] C-acyltransferase (decarboxylating) (3OAS4M5), EC 2.3.1.41
   4-methyl-pentanoyl-ACP + H+ + Malonyl-[acyl-carrier protein] -> 6-methyl-3-oxo-heptanoyl-ACP + acyl carrier protein + CO2  (cytosol)
   Genes: Brachyspira_aalborgi_PC5538III_lc__.RAST.CDS.431 and (Brachyspira_aalborgi_PC5538III_lc__.RAST.CDS.1048 or Brachyspira_aalborgi_PC5538III_lc__.RAST.CDS.1038)

89. 6-methyl-3-oxo-heptanoyl-ACPNADP+ oxidoreductase (3OAR6M7), EC 1.1.1.100
   6-methyl-3-oxo-heptanoyl-ACP + H+ + NADPH <-> 6-methyl-3-hydroxy-heptanoyl-ACP + NADP+  (cytosol)
   Genes: Brachyspira_aalborgi_PC5538III_lc__.RAST.CDS.282 or Brachyspira_aalborgi_PC5538III_lc__.RAST.CDS.323 or Brachyspira_aalborgi_PC5538III_lc__.RAST.CDS.433

90. 3-oxoacyl-[acyl-carrier-protein] synthase (n-C6:0) (3OAS60), EC 2.3.1.41
   Butyryl-ACP (n-C4:0ACP) + H+ + Malonyl-[acyl-carrier protein] -> 3-Oxohexanoyl-[acyl-carrier protein] + acyl carrier protein + CO2  (cytosol)
   Genes: (Brachyspira_aalborgi_PC5538III_lc__.RAST.CDS.1038 or Brachyspira_aalborgi_PC5538III_lc__.RAST.CDS.1048) and Brachyspira_aalborgi_PC5538III_lc__.RAST.CDS.431

91. 3-oxoacyl-[acyl-carrier-protein] reductase (n-C6:0) (3OAR60), EC 1.1.1.100
   3-Oxohexanoyl-[acyl-carrier protein] + H+ + NADPH <-> (R)-3-Hydroxyhexanoyl-[acyl-carrier protein] + NADP+  (cytosol)
   Genes: Brachyspira_aalborgi_PC5538III_lc__.RAST.CDS.282 or Brachyspira_aalborgi_PC5538III_lc__.RAST.CDS.323 or Brachyspira_aalborgi_PC5538III_lc__.RAST.CDS.433

92. 6-methyl-heptanoyl-ACPmalonyl-[acyl-carrier-protein] C-acyltransferase (decarboxylating) (3OAS6M7), EC 2.3.1.41
   6-methyl-heptanoyl-ACP + H+ + Malonyl-[acyl-carrier protein] -> 8-methyl-3-oxo-nonanoyl-ACP + acyl carrier protein + CO2  (cytosol)
   Genes: Brachyspira_aalborgi_PC5538III_lc__.RAST.CDS.431 and (Brachyspira_aalborgi_PC5538III_lc__.RAST.CDS.1038 or Brachyspira_aalborgi_PC5538III_lc__.RAST.CDS.1048)

93. 8-methyl-3-oxo-nonanoyl-ACPNADP+ oxidoreductase (3OAR8M9), EC 1.1.1.100
   8-methyl-3-oxo-nonanoyl-ACP + H+ + NADPH <-> 8-methyl-3-hydroxy-nonanoyl-ACP + NADP+  (cytosol)
   Genes: Brachyspira_aalborgi_PC5538III_lc__.RAST.CDS.433 or Brachyspira_aalborgi_PC5538III_lc__.RAST.CDS.282 or Brachyspira_aalborgi_PC5538III_lc__.RAST.CDS.323

94. 3-oxoacyl-[acyl-carrier-protein] synthase (n-C8:0) (3OAS80), EC 2.3.1.41
   H+ + Hexanoyl-ACP (n-C6:0ACP) + Malonyl-[acyl-carrier protein] -> 3-Oxooctanoyl-[acyl-carrier protein] + acyl carrier protein + CO2  (cytosol)
   Genes: (Brachyspira_aalborgi_PC5538III_lc__.RAST.CDS.1038 or Brachyspira_aalborgi_PC5538III_lc__.RAST.CDS.1048) and Brachyspira_aalborgi_PC5538III_lc__.RAST.CDS.431

95. 3-oxoacyl-[acyl-carrier-protein] reductase (n-C8:0) (3OAR80), EC 1.1.1.100
   3-Oxooctanoyl-[acyl-carrier protein] + H+ + NADPH <-> (R)-3-Hydroxyoctanoyl-[acyl-carrier protein] + NADP+  (cytosol)
   Genes: Brachyspira_aalborgi_PC5538III_lc__.RAST.CDS.433 or Brachyspira_aalborgi_PC5538III_lc__.RAST.CDS.282 or Brachyspira_aalborgi_PC5538III_lc__.RAST.CDS.323

96. 8-methyl-nonanoyl-ACPmalonyl-[acyl-carrier-protein] C-acyltransferase (decarboxylating) (3OAS8M9), EC 2.3.1.41
   8-methyl-nonanoyl-ACP + H+ + Malonyl-[acyl-carrier protein] -> 10-methyl-3-oxo-undecanoyl-ACP + acyl carrier protein + CO2  (cytosol)
   Genes: Brachyspira_aalborgi_PC5538III_lc__.RAST.CDS.431 and (Brachyspira_aalborgi_PC5538III_lc__.RAST.CDS.1038 or Brachyspira_aalborgi_PC5538III_lc__.RAST.CDS.1048)

97. 10-methyl-3-oxo-undecanoyl-ACPNADP+ oxidoreductase (3OAR10M11), EC 1.1.1.100
   10-methyl-3-oxo-undecanoyl-ACP + H+ + NADPH <-> 10-methyl-3-hydroxy-undecanoyl-ACP + NADP+  (cytosol)
   Genes: Brachyspira_aalborgi_PC5538III_lc__.RAST.CDS.323 or Brachyspira_aalborgi_PC5538III_lc__.RAST.CDS.282 or Brachyspira_aalborgi_PC5538III_lc__.RAST.CDS.433

98. beta-ketoacyl-ACP synthase (KAS14), EC 2.3.1.41
   Acetyl-ACP + H+ + Malonyl-[acyl-carrier protein] -> acyl carrier protein + Acetoacetyl-ACP + CO2  (cytosol)
   Genes: Brachyspira_aalborgi_PC5538III_lc__.RAST.CDS.431 and (Brachyspira_aalborgi_PC5538III_lc__.RAST.CDS.1038 or Brachyspira_aalborgi_PC5538III_lc__.RAST.CDS.1048)

99. 3-oxoacyl-[acyl-carrier-protein] reductase (n-C4:0) (3OAR40), EC 1.1.1.100
   Acetoacetyl-ACP + H+ + NADPH <-> (3R)-3-Hydroxyacyl-[acyl-carrier protein] + NADP+  (cytosol)
   Genes: Brachyspira_aalborgi_PC5538III_lc__.RAST.CDS.433 or Brachyspira_aalborgi_PC5538III_lc__.RAST.CDS.282 or Brachyspira_aalborgi_PC5538III_lc__.RAST.CDS.323